Organism: Salmonella enterica subsp. enterica serovar Typhimurium str. 14028S. Proteins placed by automatic annotation (unreviewed entries).

Member: glucuronate isomerase (EC 5.3.1.12). Genes: uxaC (STM14_3797, A0A0F6B6Q3)
  D-glucuronate = D-fructuronate [RHEA:13049]
  aldehydo-D-galacturonate = keto-D-tagaturonate [RHEA:27702]
Member: mannonate dehydratase (EC 4.2.1.8). Genes: uxuA (STM14_3795, A0A0F6B6Q1)
  D-mannonate = 2-dehydro-3-deoxy-D-gluconate + H2O [RHEA:20097]

Pathway: pentose and glucuronate interconversion (carbohydrate metabolism) in Salmonella enterica subsp. enterica serovar Typhimurium str. 14028S.
